Methylglyoxal degradation in Haematobacter massiliensis

Class: Secondary metabolite metabolism. Proteins placed by automatic annotation (unreviewed entries).

Sub-pathway: (R)-lactate from methylglyoxal
Step 2 of 2: hydroxyacylglutathione hydrolase (EC 3.1.2.6). Genes: gloB (CN97_10960, A0A086YB62)
  an S-(2-hydroxyacyl)glutathione + H2O = a 2-hydroxy carboxylate + glutathione + H(+) [RHEA:21864]
